# RNA biosynthesis > transcriptional regulation > transcriptional repression > LEUNIG-SEUSS repressor complex

Organism: Marchantia polymorpha
Source: MapMan bin assignment (MapMan store resource 538)

RNA biosynthesis > transcriptional regulation > transcriptional repression > LEUNIG-SEUSS repressor complex > component LUG/LUH (2):
mapoly0033s0156, mapoly0033s0155

RNA biosynthesis > transcriptional regulation > transcriptional repression > LEUNIG-SEUSS repressor complex > adapter component SEU/SLK (2):
- mapoly0030s0035
- mapoly0005s0280

Identifier: 15.5.51.6
Parent bin: RNA biosynthesis > transcriptional regulation > transcriptional repression
Child terms with annotated genes: RNA biosynthesis > transcriptional regulation > transcriptional repression > LEUNIG-SEUSS repressor complex > component LUG/LUH (2); RNA biosynthesis > transcriptional regulation > transcriptional repression > LEUNIG-SEUSS repressor complex > adapter component SEU/SLK (2)
